Organism: Clostridium butyricum E4 str. BoNT E BL5262. Proteins placed by automatic annotation (unreviewed entries).

Sub-pathway: acetyl-CoA from acetate
Step 1 of 2: acetate kinase (EC 2.7.2.1). Genes: ackA (CLP_2545, C4IJF6)
  acetate + ATP = acetyl phosphate + ADP [RHEA:11352]

Pathway: acetyl-CoA biosynthesis (metabolic intermediate biosynthesis) in Clostridium butyricum E4 str. BoNT E BL5262.
